# Glycine, serine and threonine metabolism - Metamycoplasma cloacale
KEGG pathway mclo00260
Organism: Metamycoplasma cloacale (Prokaryotes > Bacteria > Mycoplasmatota > Metamycoplasma)
The steps and any description are KEGG's general ones. This genome's genes are matched to them by orthology.
Class: Metabolism > Amino acid metabolism

Reactions
Glycine <=> L-Serine. 5,10-Methylenetetrahydrofolate + Glycine + H2O <=> Tetrahydrofolate + L-Serine (R00945, EC 2.1.2.1). Catalysed by glycine hydroxymethyltransferase: glyA (DK849_00410).
2-Phospho-D-glycerate <=> 3-Phospho-D-glycerate (R01518, EC 5.4.2.12). Catalysed by 2,3-bisphosphoglycerate-independent phosphoglycerate mutase: DK849_02465.
